Pathway: Carotenoid biosynthesis - Formosa sediminum
KEGG pathway fop00906
Organism: Formosa sediminum (Prokaryotes > Bacteria > Bacteroidota > Formosa)
Genes are placed on KEGG's reference pathway by orthology. The organism may not use every step.
Class: Metabolism > Metabolism of terpenoids and polyketides

## Lycopene biosynthesis, geranylgeranyl-PP => lycopene (module M00097, complete in this genome)
(1) Geranylgeranyl diphosphate => Prephytoene diphosphate. 2 Geranylgeranyl diphosphate <=> Diphosphate + Prephytoene diphosphate (R02065, EC 2.5.1.32). Catalysed by 15-cis-phytoene synthase: FNB79_02000.
(2) Prephytoene diphosphate => 15-cis-Phytoene. Prephytoene diphosphate <=> Diphosphate + 15-cis-Phytoene (R04218, EC 2.5.1.32). Catalysed by 15-cis-phytoene synthase: FNB79_02000.
(3) 15-cis-Phytoene => 15,9'-dicis-Phytofluene. Reaction R09653. No gene is listed for this step.
(4) 15,9'-dicis-Phytofluene => 9,15,9'-tricis-zeta-Carotene. Reaction R09654. No gene is listed for this step.
(5) 9,15,9'-tricis-zeta-Carotene => 9,9'-dicis-zeta-Carotene. Reaction R09655. No gene is listed for this step.
(6) 9,9'-dicis-zeta-Carotene => 7,9,9'-tricis-Neurosporene. Reaction R09656. No gene is listed for this step.
(7) 7,9,9'-tricis-Neurosporene => 7,9,7',9'-tetracis-Lycopene. Reaction R09658. No gene is listed for this step.
(8) 7,9,7',9'-tetracis-Lycopene => Lycopene. Reaction R07512. No gene is listed for this step.
(9) From the product of step 2: 15-cis-Phytoene => all-trans-Phytofluene. 15-cis-Phytoene + Acceptor <=> all-trans-Phytofluene + Reduced acceptor (R09692, EC 1.3.99.28, 1.3.99.29, 1.3.99.31). Catalysed by phytoene desaturase: crtI (FNB79_02005).
(10) all-trans-Phytofluene => all-trans-zeta-Carotene. all-trans-Phytofluene + Acceptor <=> all-trans-zeta-Carotene + Reduced acceptor (R04787, EC 1.3.99.28, 1.3.99.29, 1.3.99.31). Catalysed by phytoene desaturase: crtI.
(11) all-trans-zeta-Carotene => all-trans-Neurosporene. all-trans-zeta-Carotene + Reduced acceptor + Oxygen <=> all-trans-Neurosporene + 2 H2O + Acceptor (R04798, EC 1.3.99.26, 1.3.99.28, 1.3.99.31). Catalysed by phytoene desaturase: crtI.
(12) all-trans-Neurosporene => Lycopene. all-trans-Neurosporene + Reduced acceptor + Oxygen <=> Lycopene + Acceptor + 2 H2O (R04800, EC 1.3.99.26, 1.3.99.31). Catalysed by phytoene desaturase: crtI.

## Zeaxanthin biosynthesis, lycopene => beta-carotene => zeaxanthin (module M01045, partly present)
(1) Lycopene => gamma-Carotene. Reaction R05341. No gene is listed for this step.
(2) gamma-Carotene => beta-Carotene. Reaction R03824. No gene is listed for this step.
(3) beta-Carotene => beta-Cryptoxanthin. beta-Carotene + 2 Reduced ferredoxin + H+ + Oxygen <=> beta-Cryptoxanthin + 2 Oxidized ferredoxin + H2O (R07558, EC 1.14.15.24). Catalysed by beta-carotene 3-hydroxylase: FNB79_01990.
(4) beta-Cryptoxanthin => Zeaxanthin. beta-Cryptoxanthin + 2 Reduced ferredoxin + H+ + Oxygen <=> Zeaxanthin + 2 Oxidized ferredoxin + H2O (R07559, EC 1.14.15.24). Catalysed by beta-carotene 3-hydroxylase: FNB79_01990.

## Further reactions
alpha-Carotene => Zeinoxanthin. alpha-Carotene + 2 Reduced ferredoxin + H+ + Oxygen <=> Zeinoxanthin + 2 Oxidized ferredoxin + H2O (R07530, EC 1.14.15.24). Catalysed by beta-carotene 3-hydroxylase: FNB79_01990.
Canthaxanthin => Phoenicoxanthin. Canthaxanthin + 2 Reduced ferredoxin + H+ + Oxygen <=> Phoenicoxanthin + 2 Oxidized ferredoxin + H2O (R07568, EC 1.14.15.24). Catalysed by beta-carotene 3-hydroxylase: FNB79_01990.
Phoenicoxanthin => Astaxanthin. Phoenicoxanthin + 2 Reduced ferredoxin + H+ + Oxygen <=> Astaxanthin + 2 Oxidized ferredoxin + H2O (R07572, EC 1.14.15.24). Catalysed by beta-carotene 3-hydroxylase: FNB79_01990.
Prephytoene diphosphate => 15-cis-Phytoene. Prephytoene diphosphate <=> all-trans-Phytoene + Diphosphate (R07270, EC 2.5.1.32). Catalysed by 15-cis-phytoene synthase: FNB79_02000.
alpha-Cryptoxanthin => Lutein. alpha-Cryptoxanthin + 2 Reduced ferredoxin + H+ + Oxygen <=> Lutein + 2 Oxidized ferredoxin + H2O (R07851, EC 1.14.15.24). Catalysed by beta-carotene 3-hydroxylase: FNB79_01990.
Echinenone => 3'-Hydroxyechinenone. Echinenone + 2 Reduced ferredoxin + H+ + Oxygen <=> 3'-Hydroxyechinenone + 2 Oxidized ferredoxin + H2O (R07561, EC 1.14.15.24). Catalysed by beta-carotene 3-hydroxylase: FNB79_01990.
3'-Hydroxyechinenone => Adonixanthin. 3'-Hydroxyechinenone + 2 Reduced ferredoxin + H+ + Oxygen <=> Adonixanthin + 2 Oxidized ferredoxin + H2O (R07569, EC 1.14.15.24). Catalysed by beta-carotene 3-hydroxylase: FNB79_01990.
Echinenone => 3-Hydroxyechinenone. Echinenone + 2 Reduced ferredoxin + H+ + Oxygen <=> 3-Hydroxyechinenone + 2 Oxidized ferredoxin + H2O (R07562, EC 1.14.15.24). Catalysed by beta-carotene 3-hydroxylase: FNB79_01990.
3-Hydroxyechinenone => Adonixanthin. 3-Hydroxyechinenone + 2 Reduced ferredoxin + H+ + Oxygen <=> Adonixanthin + 2 Oxidized ferredoxin + H2O (R07570, EC 1.14.15.24). Catalysed by beta-carotene 3-hydroxylase: FNB79_01990.

## Modules complete in this genome
Lycopene biosynthesis, geranylgeranyl-PP => lycopene (M00097)
